Organism: Lotus japonicus
Source: MapMan bin assignment (MapMan store resource 543)

Genes assigned to this bin (11):
lotjagi1g1v0494600 lotjagi6g1v0026700 lotjagi1g1v0011700 lotjagi6g1v0314700 lotjagi1g1v0493700 lotjagi1g1v0430600 lotjagi1g1v0494200 lotjagi3g1v0310000 lotjagi4g1v0221900 lotjagi1g1v0494500 lotjagi1g1v0066500

MapMan bin: Protein homeostasis > proteolysis > serine-type peptidase activities > S8-class protease (subtilisin) families > protease (SBT5)
Identifier: 19.4.2.1.5
Parent bin: Protein homeostasis > proteolysis > serine-type peptidase activities > S8-class protease (subtilisin) families
